Tetrahydrofolate interconversion in Phaeodactylibacter xiamenensis

Class: One-carbon metabolism. Proteins placed by automatic annotation (unreviewed entries).

Member: glycine hydroxymethyltransferase (EC 2.1.2.1). Genes: glyA (IX84_14305, A0A098S9C7)
  (6R)-5,10-methylene-5,6,7,8-tetrahydrofolate + glycine + H2O = (6S)-5,6,7,8-tetrahydrofolate + L-serine [RHEA:15481]
Member: methylenetetrahydrofolate reductase (NADH) (EC 1.5.1.54); methylenetetrahydrofolate reductase [NAD(P)H] (EC 1.5.1.20). Genes: IX84_10820 (A0A098S9I6)
  (6S)-5-methyl-5,6,7,8-tetrahydrofolate + NAD(+) = (6R)-5,10-methylene-5,6,7,8-tetrahydrofolate + NADH + H(+) [RHEA:19821]
Member: formate--tetrahydrofolate ligase (EC 6.3.4.3). Genes: fhs (IX84_21455, A0A098S2V7)
  (6S)-5,6,7,8-tetrahydrofolate + formate + ATP = (6R)-10-formyltetrahydrofolate + ADP + phosphate [RHEA:20221]
Member: methenyltetrahydrofolate cyclohydrolase (EC 3.5.4.9); methylenetetrahydrofolate dehydrogenase (NADP(+)) (EC 1.5.1.5). Genes: folD (IX84_29460, A0A098RZ64)
  (6R)-5,10-methenyltetrahydrofolate + H2O = (6R)-10-formyltetrahydrofolate + H(+) [RHEA:23700]
  (6R)-5,10-methylene-5,6,7,8-tetrahydrofolate + NADP(+) = (6R)-5,10-methenyltetrahydrofolate + NADPH [RHEA:22812]
